1-deoxy-D-xylulose 5-phosphate biosynthesis in Arachis hypogaea

Class: Metabolic intermediate biosynthesis. Proteins placed by automatic annotation (unreviewed entries).

Sub-pathway: 1-deoxy-D-xylulose 5-phosphate from D-glyceraldehyde 3-phosphate and pyruvate
Step 1 of 1: 1-deoxy-D-xylulose-5-phosphate synthase (EC 2.2.1.7). Genes: Ahy_B08g089503 (A0A444XY01), Ahy_B04g069310 (A0A444ZC82), Ahy_B03g062859 (A0A444ZVQ2), Ahy_B01g055109 (A0A445AV66), Ahy_B01g055771 (A0A445AX13), Ahy_A08g040843 (A0A445C0R6), Ahy_A03g011204 (A0A445DQ08), Ahy_A01g000908 (A0A445ELP1)
  D-glyceraldehyde 3-phosphate + pyruvate + H(+) = 1-deoxy-D-xylulose 5-phosphate + CO2 [RHEA:12605]

Not placed at a step:
Other members. Genes: Ahy_B06g082512 (A0A444YNN8), Ahy_B05g078261 (A0A444Z6P3), Ahy_A06g025993 (A0A445CJ55), Ahy_A04g021354 (A0A445DK17)
